Lysine metabolism in Desulfovibrio magneticus RS 1
Subsystem of EMBL GEMs Desulfovibrio magneticus RS 1, a genome-scale metabolic model of Desulfovibrio magneticus RS 1. It holds 6 reactions and 4 genes.
The model file names no subsystems; reactions are grouped by the subsystem or pathway that their identifiers have in BiGG, VMH, KEGG or MetaCyc, so a group may be only a fragment of its pathway.

1. Lysine oxygenase, EC 1.13.12.2
   L-Lysine + O2 → CO2 + H+ + H2O + 5-Aminopentanamide  (cytosol)

2. APENTAMAH, EC 3.5.1.30
   H2O + 5-Aminopentanamide → 5-Aminopentanoate + Ammonia  (cytosol)

3. 5-aminopentanoate:2-oxoglutarate aminotransferase, EC 2.6.1.48
   2-Oxoglutarate + 5-Aminopentanoate ⇌ L-Glutamate + 5-Oxopentanoate  (cytosol)
   Genes: WP_015860937.1

4. Glutarate-semialdehyde:NAD+ oxidoreductase, EC 1.2.1.20
   H2O + Nicotinamide adenine dinucleotide + 5-Oxopentanoate → 2 H+ + Nicotinamide adenine dinucleotide - reduced + Glutarate  (cytosol)
   Genes: WP_043600316.1 or WP_043600320.1 or WP_043601099.1

5. Glutaryl-CoA synthetase, EC 6.2.1.6
   ATP + Coenzyme A + Glutarate → ADP + Phosphate + Glutaryl-CoA  (cytosol)

6. Glutaryl-CoA dehydrogenase (citosol), EC 1.3.99.7
   Flavin adenine dinucleotide oxidized + H+ + Glutaryl-CoA → Crotonoyl-CoA + CO2 + Flavin adenine dinucleotide reduced  (cytosol)